Organism: Salmonella enterica subsp. arizonae. Proteins placed by automatic annotation (unreviewed entries).

Sub-pathway: N-formimidoyl-L-glutamate from L-histidine
Step 1 of 3: histidine ammonia-lyase (EC 4.3.1.3). Genes: hutH (NCTC7307_03750, A0A2X4TUM8)
  L-histidine = trans-urocanate + NH4(+) [RHEA:21232]
Step 2 of 3: urocanate hydratase (EC 4.2.1.49). Genes: hutU (NCTC7307_03751, A0A2X4TIX7)
  4-imidazolone-5-propanoate = trans-urocanate + H2O [RHEA:13101]

Pathway: L-histidine degradation into L-glutamate (amino-acid degradation) in Salmonella enterica subsp. arizonae.
